A KEGG organism pathway
Organism: Marmota marmota marmota (Alpine marmot) (Eukaryotes > Animals > Mammals > Rodents)
Genes are placed on KEGG's reference pathway by orthology. The organism may not use every step.

[Reaction sequence 1]
Step 1: UDP-glucose <=> UDP-glucuronate. UDP-glucose + H2O + 2 NAD+ <=> UDP-glucuronate + 2 NADH + 2 H+ (R00286, EC 1.1.1.22). Catalysed by UDPglucose 6-dehydrogenase: Ugdh (107139194).
Step 2: UDP-glucuronate <=> beta-D-Glucuronoside. UDP-glucuronate + ROH <=> UDP + beta-D-Glucuronoside (R01383, EC 2.4.1.17). Catalysed by glucuronosyltransferase: 107133871, 107134958, 107138814, 107138815, 107138816, 107138818, 107139268, 107139270, 107139271, 107139272, 107158795, 107158800.
Step 3: beta-D-Glucuronoside => D-Glucuronate. H2O + beta-D-Glucuronoside <=> D-Glucuronate + Alcohol (R01478, EC 3.2.1.31). Catalysed by beta-glucuronidase: Gusb (107147006); klotho: Kl (107140846).
Step 4: D-Glucuronate <=> L-Gulonate. L-Gulonate + NADP+ <=> D-Glucuronate + NADPH + H+ (R01481, EC 1.1.1.2). Catalysed by alcohol dehydrogenase (NADP+): Akr1a1 (107141822).
Step 5: L-Gulonate <=> 3-Dehydro-L-gulonate. L-Gulonate + NAD+ <=> 3-Dehydro-L-gulonate + NADH + H+ (R02640, EC 1.1.1.45). Catalysed by L-gulonate 3-dehydrogenase: Cryl1 (107153796).
Step 6: 3-Dehydro-L-gulonate <=> L-Xylulose. 3-Dehydro-L-gulonate <=> L-Xylulose + CO2 (R01905, EC 4.1.1.34). Catalysed by dehydro-L-gulonate decarboxylase: 107140514, Bkgd (107145933).
Step 7: L-Xylulose <=> Xylitol. Xylitol + NADP+ <=> L-Xylulose + NADPH + H+ (R01904, EC 1.1.1.10). Catalysed by L-xylulose reductase: 107157677.
Step 8: Xylitol <=> D-Xylulose. Xylitol + NAD+ <=> D-Xylulose + NADH + H+ (R01896, EC 1.1.1.14). Catalysed by L-iditol 2-dehydrogenase: Sord (107138138).
Step 9: D-Xylulose <=> D-Xylulose 5-phosphate. ATP + D-Xylulose <=> ADP + D-Xylulose 5-phosphate (R01639, EC 2.7.1.17). Catalysed by xylulokinase: Xylb (107145493).

[Further reactions]
D-Glucose 1-phosphate => UDP-glucose. UTP + D-Glucose 1-phosphate <=> Diphosphate + UDP-glucose (R00289, EC 2.7.7.9). Catalysed by UTP--glucose-1-phosphate uridylyltransferase: Ugp2 (107137242).
Xylitol <=> D-Xylose. Xylitol + NADP+ <=> D-Xylose + NADPH + H+ (R01431, EC 1.1.1.21). Catalysed by aldehyde reductase: Akr1b10 (107149037), Akr1b1 (107149038), 107150511, 107153725.
D-Xylose => D-Xylonolactone. D-Xylose + NADP+ <=> D-Xylonolactone + NADPH + H+ (R01430, EC 1.1.1.179). Catalysed by dihydrodiol dehydrogenase / D-xylose 1-dehydrogenase (NADP): Dhdh (107151267).
D-Ribulose 5-phosphate <=> D-Xylulose 5-phosphate (R01529, EC 5.1.3.1). Catalysed by ribulose-phosphate 3-epimerase: Rpe (107138382), 107143914.
D-Ribulose <=> D-Ribulose 5-phosphate. ATP + D-Ribulose <=> ADP + D-Ribulose 5-phosphate (R01526, EC 2.7.1.47). Catalysed by D-ribulokinase: Fggy (107141709).
L-Arabitol <=> L-Arabinose. L-Arabitol + NAD+ <=> L-Arabinose + NADH + H+ (R01758, EC 1.1.1.21). Catalysed by aldehyde reductase: Akr1b10, Akr1b1, 107150511, 107153725.
L-Arabitol <=> L-Arabinose. L-Arabitol + NADP+ <=> L-Arabinose + NADPH + H+ (R01759, EC 1.1.1.21). Catalysed by aldehyde reductase: Akr1b10, Akr1b1, 107150511, 107153725.
D-Ribitol 5-phosphate <=> CDP-ribitol. CTP + D-Ribitol 5-phosphate <=> Diphosphate + CDP-ribitol (R02921, EC 2.7.7.40). Catalysed by D-ribitol-5-phosphate cytidylyltransferase: Crppa (107152644).

[Compounds on the reference map, across all species]
Pyruvate; 2-Oxoglutarate; UDP-glucose; D-Glucose 1-phosphate; Glycerone phosphate; Glycerol; UDP-glucuronate; D-Xylose; D-Glucuronate; D-Ribulose 5-phosphate; 2-Dehydro-3-deoxy-D-gluconate; D-Arabinose; D-Xylulose 5-phosphate; L-Arabinose; Glycolaldehyde; D-Ribulose; D-Xylulose; L-Xylulose; D-Galacturonate; Xylitol; 2,5-Dioxopentanoate; Pectate; Ribitol; D-Lyxose; D-Xylonate; L-Ribulose; D-Mannonate; L-Arabitol; D-Tagaturonate; 3-Dehydro-L-gulonate; Pectin; CDP-ribitol; L-Gulonate; D-Altronate; D-Fructuronate; D-Ribitol 5-phosphate; L-Ribulose 5-phosphate; L-Lyxose; D-Arabitol; D-Xylonolactone; Digalacturonate; L-Glyceraldehyde; D-Xylono-1,4-lactone; beta-D-Glucuronoside; L-Xylulose 5-phosphate; 2-Dehydro-3-deoxy-D-xylonate; 5-Dehydro-4-deoxy-D-glucuronate; (4S)-4,6-Dihydroxy-2,5-dioxohexanoate; (4R,5S)-4,5,6-Trihydroxy-2,3-dioxohexanoate; D-Glucuronate 1-phosphate; L-Xylonate; L-Lyxonate; 4-(4-Deoxy-alpha-D-gluc-4-enuronosyl)-D-galacturonate; L-Xylulose 1-phosphate; 3-Dehydro-L-gulonate 6-phosphate; L-Galactonate; 2-Dehydro-3-deoxy-L-galactonate; 3,6-Anhydro-alpha-L-galactopyranose; 3,6-Anhydro-L-galactonate; D-Ribulose 1-phosphate; 4-Deoxy-L-threo-hex-4-enopyranuronate

Name of this pathway: Pentose and glucuronate interconversions - Marmota marmota marmota (Alpine marmot)
KEGG pathway mmma00040
Class: Metabolism > Carbohydrate metabolism

[Modules complete in this genome]
Ascorbate biosynthesis, animals, glucose-1P => ascorbate (M00129)
Glucuronate pathway (uronate pathway) (M00014)

[Related pathways]
Glycolysis / Gluconeogenesis; Citrate cycle (TCA cycle); Pentose phosphate pathway; Galactose metabolism; Ascorbate and aldarate metabolism; Amino sugar and nucleotide sugar metabolism; Glycerolipid metabolism; Inositol phosphate metabolism; Riboflavin metabolism
